Eukaryotic transcription initiation
Bos taurus pathway, WikiPathways WP405
This pathway was inferred from Homo sapiens pathway WP405.gpml (WP405_r141642) with a 95.0% conversion rate.
Classified as: RNA polymerase I transcription initiation pathway; RNA polymerase II transcription initiation pathway; RNA polymerase III transcription initiation pathway

In eukaryotes, RNA polymerase, and therefore the initiation of transcription, requires the presence of a core promoter sequence in the DNA. RNA polymerase is able to bind to core promoters in the presence of various specific transcription factors. The most common type of core promoter in eukaryotes is a short DNA sequence known as a TATA box. The TATA box, as a core promoter, is the binding site for a transcription factor known as TATA binding protein (TBP), which is itself a subunit of another transcription factor, called Transcription Factor II D (TFIID). After TFIID binds to the TATA box via the TBP, five more transcription factors and RNA polymerase combine around the TATA box in a series of stages to form a preinitiation complex. One transcription factor, DNA helicase, has helicase activity and so is involved in the separating of opposing strands of double-stranded DNA to provide access to a single-stranded DNA template. However, only a low, or basal, rate of transcription is driven by the preinitiation complex alone. Other proteins known as activators and repressors, along with any associated coactivators or corepressors, are responsible for modulating transcription rate. (Source: Wikipedia))


Pathway source: http://www.web-books.com/MoBio/Free/Ch4E.htm

Interactions (the order is not curated; it follows the arrows of the diagram):
1. Cell growth -> RNA polymerase I; RNA polymerase II; RNA polymerase III; (large ribosomal RNAs); (mRNA, snRNPs); (small stable RNAs) (POLR2A, POLR3B, POLR2K, POLR3K, POLR2B, POLR2E, POLR2C, POLR3H, POLR1E, POLR2G, POLR1B, POLR3D, POLR2I, POLR2J, POLR1A, POLR3E, POLR2H, POLR1D, POLR2F) (dashed line)
2. TFIIF -> TATA; TFIIF; 3'; 5'; 5'; 3'
3. TATA; TFIIF; 3'; 5'; 5'; 3' -> 3'; 5'; 3'; 5'; 5'
4. 3'; 5'; 5'; 3'; TATA; dsDNA -> TFIID; TFIIB; TATA; 5'; 3'; 3'; 5'
5. TFIID; TFIIB; TATA; 5'; 3'; 3'; 5' -> TATA; TFIIF; 3'; 5'; 5'; 3'

Also drawn, without a connecting line: TFIID (ILK, TAF12, TAF13, TAF5, TAF6, TAF9, TAF7); TFIIA (GTF2A2); TFIIE (GTF2E1, GTF2E2); TFIIB (GTF2B); TFIIH (CDK7, GTF2H2, ERCC3, GTF2H4, GTF2H3, ERCC2, GTF2H1, CCNH, MNAT1); TFIIF (GTF2F2 (LOC511494)); TBP

Genes and proteins (41): POLR2A, POLR3B, CDK7, GTF2A2, ILK, LOC511494, GTF2B, POLR2K, POLR3K, TAF12, GTF2H2, TBP, POLR2B, POLR2E, POLR2C, ERCC3, POLR3H, GTF2H4, TAF13, POLR1E, GTF2H3, TAF5, POLR2G, POLR1B, POLR3D, ERCC2, POLR2I, GTF2H1, POLR2J, TAF6, POLR1A, GTF2E1, CCNH, POLR3E, POLR2H, POLR1D, TAF9, MNAT1, GTF2E2, POLR2F, TAF7

Diagram labels: Transcription initiation factors (TIFs); TATA box binding protein; RNA pol II; TFIIA; TFIIE; TFIIH; Gene regulatory proteins; (recognize surface DNA geometry); Step 1: TBP binds TATA box; Step 2: Association of TIFs and RNA polymerase; Step 3: DNA melting by association with TFIIH; Step 4: Transcription elongation by NTPs; Step 5: RNA elongation with CDT phosphorylation
References:
- Lee TI et al. (1998) Regulation of gene expression by TBP-associated proteins. Genes Dev. PMID 9585500
- Lemon B et al. (2000) Orchestrated response: a symphony of transcription factors for gene control. Genes Dev. PMID 11040209